Gut microbiome atlas model msp_0735: Lipopolysaccharide biosynthesis
Organism: Monoglobus pectinilyticus (metagenomic species pangenome msp_0735)
4 reactions.
The model file names no subsystems; reactions are grouped by the subsystem or pathway that their identifiers have in BiGG, VMH, KEGG or MetaCyc, so a group may be only a fragment of its pathway.

1. 3-Deoxy-D-manno-octulosonate-8-phosphate 8-phosphohydrolase, EC 3.1.3.45
   H2O + 3-Deoxy-D-manno-octulosonate8-phosphate -> Phosphate + H+ + KDO  (cytosol)

2. UDP-2,3-bis(3-hydroxytetradecanoyl)-beta-D-glucosamine:2,3-bis-(3-, EC 2.4.1.182
   UDP-2,3-bis(3-hydroxytetradecanoyl)glucosamine + Lipid X <-> UDP + Lipid A disaccharide  (cytosol)

3. (R)-3-Hydroxytetradecanoly-[acyl-carrier-protein]:UDP-N-acetyl-, EC 2.3.1.129
   UDP-N-acetylglucosamine + HMA -> UDP-3-O-(beta-hydroxymyristoyl)-N-acetylglucosamine + ACP  (cytosol)

4. Endotoxin Synthesis (lauroyl transferase), EC 2.3.1.-
   kdo2-lipid iva + Dodecanoyl-ACP -> Lauroyl-KDO2-lipid IV(A) + ACP  (cytosol)